Organism: Phaseolus vulgaris
Source: PlantRegMap (part 2 of 2)
Method: promoter scan with the factor's binding motif, no further support

Genes with the motif in their promoter, continued:
Phvul.006G115800, Phvul.006G116800, Phvul.006G119400, Phvul.006G119600, Phvul.006G119800, Phvul.006G119900, Phvul.006G120400, Phvul.006G124300, Phvul.006G124600, Phvul.006G124900, Phvul.006G125200, Phvul.006G125300, Phvul.006G126300, Phvul.006G126500, Phvul.006G126600, Phvul.006G126700, Phvul.006G126800, Phvul.006G128600, Phvul.006G129000, Phvul.006G129700, Phvul.006G133600, Phvul.006G135800, Phvul.006G136200, Phvul.006G136800, Phvul.006G137400,
Phvul.006G139400, Phvul.006G144300, Phvul.006G145000, Phvul.006G146700, Phvul.006G148600, Phvul.006G148800, Phvul.006G151200, Phvul.006G152600, Phvul.006G154100, Phvul.006G157800, Phvul.006G159000, Phvul.006G161100, Phvul.006G161300, Phvul.006G161600, Phvul.006G164600, Phvul.006G165400, Phvul.006G169000, Phvul.006G171200, Phvul.006G173100, Phvul.006G174200, Phvul.006G175100, Phvul.006G177800, Phvul.006G180200, Phvul.006G182200, Phvul.006G183300,
Phvul.006G184700, Phvul.006G185000, Phvul.006G185700, Phvul.006G188700, Phvul.006G193100, Phvul.006G194100, Phvul.006G195700, Phvul.006G196400, Phvul.006G197400, Phvul.006G197900, Phvul.006G198500, Phvul.006G198900, Phvul.006G199400, Phvul.006G202100, Phvul.006G203700, Phvul.006G205300, Phvul.006G206900, Phvul.006G207000, Phvul.006G208700, Phvul.006G210000, Phvul.006G210100, Phvul.006G211600, Phvul.006G212600, Phvul.006G213200, Phvul.006G213400,
Phvul.006G214200, Phvul.006G215500, Phvul.006G217500, Phvul.006G217800, Phvul.006G220900, Phvul.007G000900, Phvul.007G001300, Phvul.007G001800, Phvul.007G002200, Phvul.007G004000, Phvul.007G008100, Phvul.007G008300, Phvul.007G009700, Phvul.007G009800, Phvul.007G011400, Phvul.007G012000, Phvul.007G012500, Phvul.007G012600, Phvul.007G012800, Phvul.007G014200, Phvul.007G023500, Phvul.007G026000, Phvul.007G026400, Phvul.007G028700, Phvul.007G029200,
Phvul.007G030800, Phvul.007G031900, Phvul.007G032600, Phvul.007G034400, Phvul.007G037000, Phvul.007G038700, Phvul.007G039200, Phvul.007G039400, Phvul.007G039500, Phvul.007G040100, Phvul.007G043400, Phvul.007G050100, Phvul.007G052300, Phvul.007G052800, Phvul.007G056200, Phvul.007G057500, Phvul.007G058500, Phvul.007G059700, Phvul.007G060000, Phvul.007G060500, Phvul.007G064800, Phvul.007G066600, Phvul.007G066900, Phvul.007G067300, Phvul.007G068200,
Phvul.007G069100, Phvul.007G069800, Phvul.007G070300, Phvul.007G070400, Phvul.007G071100, Phvul.007G071700, Phvul.007G071900, Phvul.007G073400, Phvul.007G074400, Phvul.007G074800, Phvul.007G075400, Phvul.007G077900, Phvul.007G079200, Phvul.007G079500, Phvul.007G080400, Phvul.007G081100, Phvul.007G083600, Phvul.007G083700, Phvul.007G085300, Phvul.007G085900, Phvul.007G088800, Phvul.007G089000, Phvul.007G090100, Phvul.007G090500, Phvul.007G093500,
Phvul.007G097000, Phvul.007G098500, Phvul.007G098800, Phvul.007G100000, Phvul.007G102600, Phvul.007G104000, Phvul.007G104800, Phvul.007G106700, Phvul.007G109200, Phvul.007G110600, Phvul.007G110700, Phvul.007G111200, Phvul.007G111700, Phvul.007G112300, Phvul.007G114300, Phvul.007G114400, Phvul.007G115300, Phvul.007G117500, Phvul.007G119900, Phvul.007G121100, Phvul.007G121700, Phvul.007G122400, Phvul.007G122600, Phvul.007G126500, Phvul.007G127500,
Phvul.007G130300, Phvul.007G132900, Phvul.007G138600, Phvul.007G139300, Phvul.007G143700, Phvul.007G144500, Phvul.007G145900, Phvul.007G146100, Phvul.007G146900, Phvul.007G148800, Phvul.007G151000, Phvul.007G151500, Phvul.007G153800, Phvul.007G154200, Phvul.007G156000, Phvul.007G156100, Phvul.007G162400, Phvul.007G166400, Phvul.007G168600, Phvul.007G169000, Phvul.007G169200, Phvul.007G169300, Phvul.007G172900, Phvul.007G173600, Phvul.007G177600,
Phvul.007G178300, Phvul.007G182000, Phvul.007G184800, Phvul.007G185100, Phvul.007G185300, Phvul.007G186800, Phvul.007G189300, Phvul.007G190400, Phvul.007G190700, Phvul.007G191400, Phvul.007G194500, Phvul.007G196500, Phvul.007G198800, Phvul.007G203300, Phvul.007G203700, Phvul.007G204900, Phvul.007G205600, Phvul.007G206400, Phvul.007G207300, Phvul.007G208300, Phvul.007G209400, Phvul.007G209700, Phvul.007G213000, Phvul.007G213800, Phvul.007G215800,
Phvul.007G216700, Phvul.007G216800, Phvul.007G220600, Phvul.007G221100, Phvul.007G221800, Phvul.007G222300, Phvul.007G223200, Phvul.007G225200, Phvul.007G225300, Phvul.007G226500, Phvul.007G227500, Phvul.007G227800, Phvul.007G231100, Phvul.007G233000, Phvul.007G233200, Phvul.007G234100, Phvul.007G235400, Phvul.007G235900, Phvul.007G238900, Phvul.007G240300, Phvul.007G243400, Phvul.007G244200, Phvul.007G244400, Phvul.007G249600, Phvul.007G250300,
Phvul.007G251500, Phvul.007G251900, Phvul.007G257900, Phvul.007G258900, Phvul.007G259700, Phvul.007G259900, Phvul.007G261400, Phvul.007G263700, Phvul.007G264000, Phvul.007G265300, Phvul.007G268500, Phvul.007G269200, Phvul.007G275100, Phvul.007G275700, Phvul.007G278500, Phvul.007G279300, Phvul.008G000400, Phvul.008G000700, Phvul.008G001100, Phvul.008G002900, Phvul.008G006800, Phvul.008G007400, Phvul.008G008200, Phvul.008G010300, Phvul.008G012200,
Phvul.008G012400, Phvul.008G014100, Phvul.008G017900, Phvul.008G023600, Phvul.008G024800, Phvul.008G025300, Phvul.008G025400, Phvul.008G027700, Phvul.008G028000, Phvul.008G030600, Phvul.008G035000, Phvul.008G035300, Phvul.008G036900, Phvul.008G038000, Phvul.008G038900, Phvul.008G044600, Phvul.008G045000, Phvul.008G045200, Phvul.008G047000, Phvul.008G047600, Phvul.008G047800, Phvul.008G049800, Phvul.008G052700, Phvul.008G052800, Phvul.008G053400,
Phvul.008G053700, Phvul.008G054700, Phvul.008G054800, Phvul.008G058100, Phvul.008G058500, Phvul.008G064500, Phvul.008G066400, Phvul.008G068300, Phvul.008G068700, Phvul.008G070000, Phvul.008G070800, Phvul.008G073900, Phvul.008G074400, Phvul.008G075000, Phvul.008G077800, Phvul.008G079700, Phvul.008G079800, Phvul.008G079900, Phvul.008G080100, Phvul.008G084000, Phvul.008G088300, Phvul.008G089300, Phvul.008G089800, Phvul.008G090000, Phvul.008G090400,
Phvul.008G091000, Phvul.008G091300, Phvul.008G091600, Phvul.008G093100, Phvul.008G095100, Phvul.008G096900, Phvul.008G097300, Phvul.008G098900, Phvul.008G100700, Phvul.008G101100, Phvul.008G101600, Phvul.008G102100, Phvul.008G102200, Phvul.008G104300, Phvul.008G106700, Phvul.008G110500, Phvul.008G111500, Phvul.008G113600, Phvul.008G113700, Phvul.008G117100, Phvul.008G120600, Phvul.008G123300, Phvul.008G126900, Phvul.008G127900, Phvul.008G128400,
Phvul.008G129200, Phvul.008G130500, Phvul.008G131100, Phvul.008G133300, Phvul.008G134100, Phvul.008G134600, Phvul.008G135800, Phvul.008G138000, Phvul.008G139800, Phvul.008G140900, Phvul.008G146100, Phvul.008G147600, Phvul.008G148400, Phvul.008G148500, Phvul.008G148800, Phvul.008G152600, Phvul.008G154700, Phvul.008G159600, Phvul.008G160200, Phvul.008G161600, Phvul.008G161700, Phvul.008G164100, Phvul.008G164500, Phvul.008G165800, Phvul.008G166600,
Phvul.008G167000, Phvul.008G169200, Phvul.008G171600, Phvul.008G171800, Phvul.008G179600, Phvul.008G179800, Phvul.008G181000, Phvul.008G181100, Phvul.008G181600, Phvul.008G182500, Phvul.008G183600, Phvul.008G184300, Phvul.008G186400, Phvul.008G187800, Phvul.008G189100, Phvul.008G189400, Phvul.008G189500, Phvul.008G191300, Phvul.008G191600, Phvul.008G195000, Phvul.008G201300, Phvul.008G201600, Phvul.008G201900, Phvul.008G203700, Phvul.008G204300,
Phvul.008G204400, Phvul.008G209600, Phvul.008G210400, Phvul.008G213700, Phvul.008G214100, Phvul.008G216100, Phvul.008G216400, Phvul.008G217500, Phvul.008G218700, Phvul.008G219100, Phvul.008G220800, Phvul.008G221100, Phvul.008G222500, Phvul.008G222600, Phvul.008G222900, Phvul.008G223600, Phvul.008G225700, Phvul.008G226400, Phvul.008G227200, Phvul.008G231900, Phvul.008G232500, Phvul.008G237600, Phvul.008G237700, Phvul.008G238900, Phvul.008G239400,
Phvul.008G240100, Phvul.008G241400, Phvul.008G244400, Phvul.008G246600, Phvul.008G246700, Phvul.008G248200, Phvul.008G249700, Phvul.008G250500, Phvul.008G252500, Phvul.008G255600, Phvul.008G257700, Phvul.008G258200, Phvul.008G260000, Phvul.008G262600, Phvul.008G263500, Phvul.008G263600, Phvul.008G263700, Phvul.008G264600, Phvul.008G265200, Phvul.008G265400, Phvul.008G269500, Phvul.008G270600, Phvul.008G271100, Phvul.008G275200, Phvul.008G277300,
Phvul.008G278000, Phvul.008G278500, Phvul.008G278600, Phvul.008G283700, Phvul.008G284100, Phvul.008G284600, Phvul.008G288400, Phvul.008G288800, Phvul.008G290000, Phvul.008G290100, Phvul.008G293200, Phvul.009G002400, Phvul.009G003300, Phvul.009G004500, Phvul.009G010000, Phvul.009G011200, Phvul.009G011700, Phvul.009G012800, Phvul.009G013900, Phvul.009G014900, Phvul.009G015200, Phvul.009G016100, Phvul.009G016200, Phvul.009G016600, Phvul.009G017900,
Phvul.009G018100, Phvul.009G018700, Phvul.009G022500, Phvul.009G028600, Phvul.009G030300, Phvul.009G031300, Phvul.009G031800, Phvul.009G033600, Phvul.009G036500, Phvul.009G039700, Phvul.009G040000, Phvul.009G040400, Phvul.009G040700, Phvul.009G042200, Phvul.009G042700, Phvul.009G043100, Phvul.009G046500, Phvul.009G046800, Phvul.009G047000, Phvul.009G047600, Phvul.009G048100, Phvul.009G049800, Phvul.009G050200, Phvul.009G051600, Phvul.009G052600,
Phvul.009G053300, Phvul.009G054800, Phvul.009G057600, Phvul.009G058000, Phvul.009G058900, Phvul.009G059700, Phvul.009G062300, Phvul.009G065700, Phvul.009G068700, Phvul.009G068800, Phvul.009G073300, Phvul.009G074400, Phvul.009G075500, Phvul.009G076000, Phvul.009G076500, Phvul.009G078800, Phvul.009G079100, Phvul.009G085200, Phvul.009G086300, Phvul.009G089200, Phvul.009G090000, Phvul.009G091000, Phvul.009G092900, Phvul.009G093000, Phvul.009G094500,
Phvul.009G094700, Phvul.009G095000, Phvul.009G095100, Phvul.009G097800, Phvul.009G098200, Phvul.009G099300, Phvul.009G100700, Phvul.009G102300, Phvul.009G110800, Phvul.009G113800, Phvul.009G114700, Phvul.009G115100, Phvul.009G116500, Phvul.009G116900, Phvul.009G117700, Phvul.009G117900, Phvul.009G118000, Phvul.009G122300, Phvul.009G122400, Phvul.009G122500, Phvul.009G122700, Phvul.009G128200, Phvul.009G128600, Phvul.009G132200, Phvul.009G132400,
Phvul.009G132500, Phvul.009G134000, Phvul.009G136100, Phvul.009G137800, Phvul.009G139100, Phvul.009G139300, Phvul.009G139400, Phvul.009G139600, Phvul.009G140500, Phvul.009G141600, Phvul.009G145400, Phvul.009G147400, Phvul.009G147700, Phvul.009G150800, Phvul.009G151800, Phvul.009G154600, Phvul.009G155300, Phvul.009G155500, Phvul.009G156600, Phvul.009G157200, Phvul.009G157300, Phvul.009G158000, Phvul.009G158500, Phvul.009G159200, Phvul.009G159700,
Phvul.009G161200, Phvul.009G163200, Phvul.009G164000, Phvul.009G166000, Phvul.009G170800, Phvul.009G171000, Phvul.009G171200, Phvul.009G171400, Phvul.009G171700, Phvul.009G175500, Phvul.009G177300, Phvul.009G178100, Phvul.009G178600, Phvul.009G179100, Phvul.009G182200, Phvul.009G182500, Phvul.009G184800, Phvul.009G185600, Phvul.009G186000, Phvul.009G186900, Phvul.009G187600, Phvul.009G188100, Phvul.009G189000, Phvul.009G189100, Phvul.009G191200,
Phvul.009G191800, Phvul.009G192000, Phvul.009G192600, Phvul.009G192900, Phvul.009G209400, Phvul.009G210700, Phvul.009G210900, Phvul.009G212600, Phvul.009G212800, Phvul.009G212900, Phvul.009G213300, Phvul.009G215100, Phvul.009G215200, Phvul.009G216500, Phvul.009G216900, Phvul.009G218400, Phvul.009G219700, Phvul.009G220700, Phvul.009G224200, Phvul.009G224600, Phvul.009G224700, Phvul.009G225200, Phvul.009G226400, Phvul.009G228900, Phvul.009G230000,
Phvul.009G231900, Phvul.009G232200, Phvul.009G235700, Phvul.009G242500, Phvul.009G245000, Phvul.009G245700, Phvul.009G246600, Phvul.009G249400, Phvul.009G249600, Phvul.009G253500, Phvul.009G254200, Phvul.009G256800, Phvul.009G257900, Phvul.009G258800, Phvul.009G259200, Phvul.009G259900, Phvul.009G260300, Phvul.009G261300, Phvul.010G000800, Phvul.010G001600, Phvul.010G002600, Phvul.010G004400, Phvul.010G005000, Phvul.010G008400, Phvul.010G008800,
Phvul.010G008900, Phvul.010G009300, Phvul.010G009400, Phvul.010G011000, Phvul.010G014100, Phvul.010G014300, Phvul.010G015100, Phvul.010G015500, Phvul.010G016200, Phvul.010G016600, Phvul.010G016800, Phvul.010G017100, Phvul.010G018100, Phvul.010G018600, Phvul.010G019200, Phvul.010G019400, Phvul.010G019700, Phvul.010G022000, Phvul.010G022200, Phvul.010G023400, Phvul.010G024800, Phvul.010G024900, Phvul.010G025000, Phvul.010G026000, Phvul.010G027000,
Phvul.010G028000, Phvul.010G028300, Phvul.010G028400, Phvul.010G028600, Phvul.010G028800, Phvul.010G028900, Phvul.010G029000, Phvul.010G029100, Phvul.010G029700, Phvul.010G031300, Phvul.010G032800, Phvul.010G034900, Phvul.010G035000, Phvul.010G036800, Phvul.010G038900, Phvul.010G039000, Phvul.010G041200, Phvul.010G041900, Phvul.010G043600, Phvul.010G044000, Phvul.010G045000, Phvul.010G045100, Phvul.010G045800, Phvul.010G047400, Phvul.010G049600,
Phvul.010G049800, Phvul.010G051800, Phvul.010G052600, Phvul.010G054800, Phvul.010G055200, Phvul.010G055800, Phvul.010G056300, Phvul.010G059400, Phvul.010G059500, Phvul.010G059700, Phvul.010G061300, Phvul.010G061800, Phvul.010G062300, Phvul.010G063900, Phvul.010G064500, Phvul.010G065400, Phvul.010G066200, Phvul.010G066300, Phvul.010G066400, Phvul.010G067600, Phvul.010G071200, Phvul.010G072100, Phvul.010G074400, Phvul.010G075400, Phvul.010G075500,
Phvul.010G075700, Phvul.010G075900, Phvul.010G076300, Phvul.010G078500, Phvul.010G080300, Phvul.010G083600, Phvul.010G084000, Phvul.010G085600, Phvul.010G087000, Phvul.010G087200, Phvul.010G090000, Phvul.010G090800, Phvul.010G091000, Phvul.010G091200, Phvul.010G092400, Phvul.010G093500, Phvul.010G094100, Phvul.010G096500, Phvul.010G099900, Phvul.010G100400, Phvul.010G101000, Phvul.010G103600, Phvul.010G104900, Phvul.010G108800, Phvul.010G111100,
Phvul.010G111200, Phvul.010G111900, Phvul.010G113300, Phvul.010G114100, Phvul.010G114800, Phvul.010G115900, Phvul.010G116200, Phvul.010G120300, Phvul.010G121900, Phvul.010G124100, Phvul.010G124500, Phvul.010G124600, Phvul.010G126100, Phvul.010G129200, Phvul.010G130600, Phvul.010G132700, Phvul.010G134000, Phvul.010G135500, Phvul.010G135700, Phvul.010G136200, Phvul.010G137900, Phvul.010G138200, Phvul.010G140400, Phvul.010G145500, Phvul.010G146600,
Phvul.010G147300, Phvul.010G149100, Phvul.010G150300, Phvul.010G152200, Phvul.010G154100, Phvul.010G156200, Phvul.010G156700, Phvul.010G158700, Phvul.010G159000, Phvul.010G159300, Phvul.010G159700, Phvul.010G160200, Phvul.010G160900, Phvul.010G161600, Phvul.010G162200, Phvul.010G162500, Phvul.010G162700, Phvul.010G164600, Phvul.010G165300, Phvul.011G002000, Phvul.011G006100, Phvul.011G008400, Phvul.011G008500, Phvul.011G008600, Phvul.011G008800,
Phvul.011G009600, Phvul.011G011400, Phvul.011G013100, Phvul.011G013200, Phvul.011G013500, Phvul.011G015400, Phvul.011G015500, Phvul.011G018700, Phvul.011G020100, Phvul.011G021800, Phvul.011G024600, Phvul.011G028400, Phvul.011G029400, Phvul.011G030000, Phvul.011G034400, Phvul.011G035400, Phvul.011G037900, Phvul.011G041000, Phvul.011G044400, Phvul.011G048400, Phvul.011G048700, Phvul.011G050100, Phvul.011G051200, Phvul.011G051500, Phvul.011G054100,
Phvul.011G055100, Phvul.011G056300, Phvul.011G057400, Phvul.011G062500, Phvul.011G068000, Phvul.011G069700, Phvul.011G069900, Phvul.011G073900, Phvul.011G074200, Phvul.011G074400, Phvul.011G076000, Phvul.011G076600, Phvul.011G079600, Phvul.011G081500, Phvul.011G081600, Phvul.011G083100, Phvul.011G084100, Phvul.011G084700, Phvul.011G085000, Phvul.011G089700, Phvul.011G092100, Phvul.011G092300, Phvul.011G092400, Phvul.011G093600, Phvul.011G094300,
Phvul.011G095500, Phvul.011G095800, Phvul.011G096600, Phvul.011G097700, Phvul.011G099500, Phvul.011G104000, Phvul.011G105000, Phvul.011G105600, Phvul.011G107000, Phvul.011G107500, Phvul.011G110100, Phvul.011G112500, Phvul.011G113800, Phvul.011G113900, Phvul.011G114400, Phvul.011G116900, Phvul.011G117500, Phvul.011G118900, Phvul.011G119400, Phvul.011G119800, Phvul.011G120400, Phvul.011G120500, Phvul.011G120700, Phvul.011G120800, Phvul.011G121100,
Phvul.011G121300, Phvul.011G121600, Phvul.011G121700, Phvul.011G121900, Phvul.011G123700, Phvul.011G124100, Phvul.011G128100, Phvul.011G128900, Phvul.011G129200, Phvul.011G129700, Phvul.011G131000, Phvul.011G133000, Phvul.011G136300, Phvul.011G137100, Phvul.011G140600, Phvul.011G140700, Phvul.011G143400, Phvul.011G144500, Phvul.011G145200, Phvul.011G145800, Phvul.011G146000, Phvul.011G148000, Phvul.011G148400, Phvul.011G149100, Phvul.011G151300,
Phvul.011G151500, Phvul.011G151900, Phvul.011G155200, Phvul.011G156300, Phvul.011G156900, Phvul.011G157100, Phvul.011G157400, Phvul.011G157500, Phvul.011G158200, Phvul.011G158400, Phvul.011G158700, Phvul.011G161000, Phvul.011G161100, Phvul.011G162300, Phvul.011G162500, Phvul.011G163800, Phvul.011G164100, Phvul.011G164300, Phvul.011G165100, Phvul.011G165200, Phvul.011G165600, Phvul.011G166300, Phvul.011G166800, Phvul.011G170200, Phvul.011G170700,
Phvul.011G171000, Phvul.011G171300, Phvul.011G171400, Phvul.011G171800, Phvul.011G172500, Phvul.011G172600, Phvul.011G172900, Phvul.011G173400, Phvul.011G174500, Phvul.011G174600, Phvul.011G175300, Phvul.011G175600, Phvul.011G175700, Phvul.011G176500, Phvul.011G177400, Phvul.011G178300, Phvul.011G178600, Phvul.011G180100, Phvul.011G181100, Phvul.011G182000, Phvul.011G182600, Phvul.011G186500, Phvul.011G186700, Phvul.011G187000, Phvul.011G187100,
Phvul.011G189700, Phvul.011G192700, Phvul.011G194800, Phvul.011G194900, Phvul.011G195000, Phvul.011G195100, Phvul.011G197000, Phvul.011G197200, Phvul.011G200100, Phvul.011G205900, Phvul.011G206400, Phvul.011G207300, Phvul.011G209100, Phvul.011G212400, Phvul.011G216600, Phvul.L000700, Phvul.L003700, Phvul.L008700, Phvul.L009600, Phvul.L010800

Regulon: Phvul.007G227300 targets
